EMBL GEMs Chitinibacter tainanensis DSM 15459: Folate Metabolism
Organism: Chitinibacter tainanensis DSM 15459
13 reactions and 16 genes.
The model file names no subsystems; reactions are grouped by the subsystem or pathway that their identifiers have in BiGG, VMH, KEGG or MetaCyc, so a group may be only a fragment of its pathway.

- 2-Amino-4-hydroxy-6-(erythro-1,2,3-trihydroxypropyl)dihydropteridine triphosphate + 3 H2O => Dihydroneopterin + 2 H+ + 3 Phosphate in the cytosol. Alkaline phosphatase  Dihydroneopterin (EC 3.1.3.1), encoded by WP_028449542.1 or WP_028449543.1.
- NADPH + Folate => 7,8-Dihydrofolate + NADP+ in the cytosol. Folate reductase (EC 1.5.1.3), encoded by WP_028448888.1.
- Glycolaldehyde + H2O + NAD+ => Glycolate + 2 H+ + NADH in the cytosol. Glycolaldehyde dehydrogenase (EC 1.2.1.21), no gene assigned.
- ATP + 2 Amino 4 hydroxy 6 hydroxymethyl 7 8 dihydropteridine => AMP + H+ + 2 Amino 4 hydroxy 6 hydroxymethyl 7 8 dihydropteridine diphosphate in the cytosol. 2-amino-4-hydroxy-6-hydroxymethyldihydropteridine diphosphokinase, encoded by WP_028449805.1.
- 4-Aminobenzoate + 2 Amino 4 hydroxy 6 hydroxymethyl 7 8 dihydropteridine diphosphate => Dihydropteroate + Diphosphate in the cytosol. Dihydropteroate synthase (EC 2.5.1.15), encoded by WP_034618989.1.
- 5-Formyltetrahydrofolate + H+ => H2O + 5,10-Methenyltetrahydrofolate in the cytosol. Aminomethyltransferase (EC 2.1.2.10), encoded by WP_028450670.1.
- H2O + 5,10-Methenyltetrahydrofolate <=> 10-Formyltetrahydrofolate + H+ in the cytosol. Methenyltetrahydrofolate cyclohydrolase (EC 3.5.4.9), encoded by WP_028449904.1.
- 10-Formyltetrahydrofolate + H2O => Formate + H+ + 5,6,7,8-Tetrahydrofolate in the cytosol. Formyltetrahydrofolate deformylase (EC 3.5.1.10), encoded by WP_028450755.1.
- Glycine + NAD+ + 5,6,7,8-Tetrahydrofolate => CO2 + 5,10-Methylenetetrahydrofolate + NADH + Ammonium in the cytosol. Glycine Cleavage System (EC 2.1.2.10), encoded by (WP_028448873.1 and WP_028448874.1 and WP_028448875.1 and WP_028449566.1) or (WP_028448873.1 and WP_028448874.1 and WP_028448875.1 and WP_028450884.1).
- 5,10-Methylenetetrahydrofolate + NADP+ <=> 5,10-Methenyltetrahydrofolate + NADPH in the cytosol. Methylenetetrahydrofolate dehydrogenase (NADP) (EC 1.5.1.5), encoded by WP_028449904.1.
- H2O + 5,10-Methenyltetrahydrofolate => 5-Formyltetrahydrofolate + H+ in the cytosol. Tetrahydrofolate aminomethyltransferase (EC 2.1.2.10), encoded by WP_028449370.1.
- 5,10-Methylenetetrahydrofolate + NAD+ => 5,10-Methenyltetrahydrofolate + NADH in the cytosol. Methylenetetrahydrofolate dehydrogenase  NAD (EC 1.5.1.15), encoded by WP_028449324.1.
- 2 H+ + 5,10-Methylenetetrahydrofolate + NADPH => 5-Methyltetrahydrofolate + NADP+ in the cytosol. 5 10 methylenetetrahydrofolatereductase  NADPH (EC 1.5.1.20), encoded by WP_028449974.1.

Genes: WP_028449542.1, WP_028449543.1, WP_034618989.1, WP_028448888.1, WP_028450670.1, WP_028450755.1, WP_028448873.1, WP_028448874.1, WP_028448875.1, WP_028449566.1, WP_028450884.1, WP_028449805.1, WP_028449904.1, WP_028449324.1, WP_028449974.1, WP_028449370.1